XMP biosynthesis via de novo pathway in Neogobius melanostomus

Class: Purine metabolism. Proteins placed by automatic annotation (unreviewed entries).

Sub-pathway: XMP from IMP
Step 1 of 1: IMP dehydrogenase (EC 1.1.1.205). Genes: IMPDH (A0A8C6SIH9)
  IMP + NAD(+) + H2O = XMP + NADH + H(+) [RHEA:11708]
